FMN biosynthesis in Sandarakinorhabdus fusca

Class: Cofactor biosynthesis. Proteins placed by automatic annotation (unreviewed entries).

Sub-pathway: FMN from riboflavin (ATP route)
Step 1 of 1: riboflavin kinase (EC 2.7.1.26); FAD synthase (EC 2.7.7.2). Genes: F3168_12685 (A0A7C9GQ44)
  riboflavin + ATP = FMN + ADP + H(+) [RHEA:14357]
  FMN + ATP + H(+) = FAD + diphosphate [RHEA:17237]
